One subsystem of AGORA2 Lactobacillus delbrueckii subsp lactis DSM 20072, a genome-scale metabolic model of Lactobacillus delbrueckii subsp lactis DSM 20072, version 2.01: 4 reactions and 5 genes.
Reactions are grouped by the subsystem they have in other AGORA2 strains.

1. Adenosine Deaminase, EC 3.5.4.4
   Adenosine + H2O + H+ -> Inosine + Ammonium  (cytoplasm)
   Genes: HMPREF5505_RS02000

2. adenosine hydrolase, EC 3.2.2.8
   Adenosine + H2O -> Adenine + D-ribose  (cytoplasm)
   Genes: HMPREF5505_RS07595

3. 5-Nucleotidase (IMP), EC 3.1.3.5, 3.1.3.99
   H2O + IMP -> Inosine + phosphate  (cytoplasm)
   Genes: HMPREF5505_RS01635 or HMPREF5505_RS07545

4. xanthine phosphoribosyltransferase, EC 2.4.2.22, 2.4.2.8
   5-Phospho-alpha-D-ribose 1-diphosphate + Xanthine -> Diphosphate + Xanthosine 5-phosphate  (cytoplasm)
   Genes: HMPREF5505_RS06495

Genes: HMPREF5505_RS02000, HMPREF5505_RS07595, HMPREF5505_RS01635, HMPREF5505_RS07545, HMPREF5505_RS06495

Subsystem: Purine catabolism